Coenzyme A biosynthesis in Gemmobacter aquatilis

Class: Cofactor biosynthesis. Proteins placed by automatic annotation (unreviewed entries).

Sub-pathway: CoA from (R)-pantothenate
Step 1 of 5: pantothenate kinase (EC 2.7.1.33). Genes: coaX (SAMN04488103_105170, A0A1H8GWD9)
  (R)-pantothenate + ATP = (R)-4'-phosphopantothenate + ADP + H(+) [RHEA:16373]
Step 3 of 5: phosphopantothenoylcysteine decarboxylase (EC 4.1.1.36); phosphopantothenate--cysteine ligase (CTP) (EC 6.3.2.5). Genes: coaBC (SAMN04488103_11253, A0A1H8M354)
  N-[(R)-4-phosphopantothenoyl]-L-cysteine + H(+) = (R)-4'-phosphopantetheine + CO2 [RHEA:16793]
  (R)-4'-phosphopantothenate + L-cysteine + CTP = N-[(R)-4-phosphopantothenoyl]-L-cysteine + CMP + diphosphate + H(+) [RHEA:19397]
Step 4 of 5: pantetheine-phosphate adenylyltransferase (EC 2.7.7.3). Genes: coaD (SAMN04488103_102162, A0A1H8BIM3)
  (R)-4'-phosphopantetheine + ATP + H(+) = 3'-dephospho-CoA + diphosphate [RHEA:19801]
Step 5 of 5: dephospho-CoA kinase (EC 2.7.1.24). Genes: coaE (SAMN04488103_101312, A0A1H7YV71)
  3'-dephospho-CoA + ATP = ADP + CoA + H(+) [RHEA:18245]
